Murein Biosynthesis in Pelagirhabdus alkalitolerans S5
Subsystem of EMBL GEMs Pelagirhabdus alkalitolerans S5, a genome-scale metabolic model of Pelagirhabdus alkalitolerans S5. It holds 3 reactions and 5 genes.
The model file names no subsystems; reactions are grouped by the subsystem or pathway that their identifiers have in BiGG, VMH, KEGG or MetaCyc, so a group may be only a fragment of its pathway.

1. Murein polymerizing transglycosylase
   2 Undecaprenyl-diphospho-N-acetylmuramoyl-(N-acetylglucosamine)-L-ala-D-glu-meso-2,6-diaminopimeloyl-D-ala-D-ala [cytosol] → 2 H+ [cytosol] + 2 Undecaprenyl diphosphate [cytosol] + Two linked disacharide pentapeptide murein units (uncrosslinked, middle of chain) [periplasm]
   Genes: WP_090792757.1 or WP_090793534.1

2. Murein crosslinking transpeptidase 1A:(A2pm->D-ala) (periplasm)
   Two linked disacharide pentapeptide murein units (uncrosslinked, middle of chain) → D-Alanine + Two disacharide linked murein units, pentapeptide crosslinked tetrapeptide (A2pm->D-ala) (middle of chain)  (periplasm)
   Genes: WP_090794549.1 or WP_090796259.1

3. Murein D,D-carboxypeptidase (murein5px4p) (periplasm), EC 3.4.16.4
   H2O + Two disacharide linked murein units, pentapeptide crosslinked tetrapeptide (A2pm->D-ala) (middle of chain) → D-Alanine + Two disacharide linked murein units, tetrapeptide corsslinked tetrapeptide (A2pm->D-ala) (middle of chain)  (periplasm)
   Genes: WP_090796493.1

Genes: WP_090794549.1, WP_090796259.1, WP_090796493.1, WP_090792757.1, WP_090793534.1